A pathway in Sus scrofa.

How the pathway is wired (the order is not curated; it follows the arrows of the diagram):
1. Cu²⁺ -> Cu⁺ (catalysed by Reductase)
2. Cu²⁺ is linked to Cu²⁺ [enterocyte] (catalysed by SLC11A2)
3. Cu⁺ is linked to Cu⁺ [enterocyte] (catalysed by SLC31A1 [enterocyte])
4. Cu⁺ [enterocyte] is linked to Cu⁺ [vesicle] (catalysed by ATP7A [enterocyte]; linked disease: X-linked distal spinal muscular atrophy, Occipital horn syndrome, Menkes disease)
5. Cu⁺ [vesicle] is linked to Cu⁺
6. Cu²⁺ is linked to Cu²⁺ [hepatocyte] (catalysed by SLC11A2 [hepatocyte])
7. Cu⁺ is linked to Cu⁺ [hepatocyte] (catalysed by SLC31A1 [hepatocyte])
8. Cu⁺ [hepatocyte] is linked to Cu⁺ [vesicle] (catalysed by ATP7B [hepatocyte]; linked disease: Wilson disease, MEDNIK syndrome)

Members (4): ATP7A, ATP7B, SLC11A2, SLC31A1

Compounds: Cu²⁺, Cu⁺

This is the pathway: Copper metabolism
Sus scrofa pathway, WikiPathways WP5189
This pathway was inferred from Homo sapiens pathway WP5189.gpml (WP5189_r140420) with a 100.0% conversion rate.
Classified as: Wilson disease; X-linked distal spinal muscular atrophy 3; MEDNIK syndrome; occipital horn syndrome; enterocyte; hepatocyte; copper homeostasis pathway; Menkes disease

This pathway shows copper metabolism and translocation for two cell types (enterocytes and hepatocytes), as well as associated disorders for transportation of copper to vesicles.
Copper is an essential trace element required for the functioning of metalloenzymes. Copper is ingested through diet, absorbed by enterocytes in the intestinal walls, and sent to hepatocytes via the hepatic portal system. 

This pathway model was constructed using chapter 39 of the book "Physician's Guide to the Diagnosis, Treatment, and Follow-Up of Inherited Metabolic Diseases (first edition)" by Blau (ISBN 3642403360)

Diagram labels: Bile; vesicle; Enterocyte; Hepatocyte; Blood
Notes on components:
- SLC11A2: SLC11A2 is the gene for DMT1 used in copper uptake
- Reductase: The reductase used for copper reduction prior to entering the cell via CTR1 channels for mammals are unknown (5). Two possible RHEA IDs: 22149 and 18702
- SLC31A1: obtained from SLC31A1
Literature for components:
- Reductase: PMID 35090891
References:
- Yasmeen S et al. (2014) Occipital horn syndrome and classical Menkes Syndrome caused by deep intronic mutations, leading to the activation of ATP7A pseudo-exon. Eur J Hum Genet. PMID 24002164
- Bertini I et al. (2008) Menkes disease. Cell Mol Life Sci. PMID 17989919
- Kar S et al. (2022) Copper(II) import and reduction are dependent on His-Met clusters in the extracellular amino terminus of human copper transporter-1. J Biol Chem. PMID 35090891
- Martinelli D et al. (2013) MEDNIK syndrome: a novel defect of copper metabolism treatable by zinc acetate therapy. Brain. PMID 23423674
- Członkowska A et al. (2018) Wilson disease. Nat Rev Dis Primers. PMID 30190489